N-acetylmuramate degradation in Lacticaseibacillus nasuensis JCM 17158

Class: Amino-sugar metabolism. Proteins placed by automatic annotation (unreviewed entries).

Member: N-acetylmuramic acid 6-phosphate etherase (EC 4.2.1.126). Genes: murQ (FD02_GL000248, A0A0R1JW60)
  N-acetyl-D-muramate 6-phosphate + H2O = N-acetyl-D-glucosamine 6-phosphate + (R)-lactate [RHEA:26410]
